MapMan bin: Cell cycle organisation > mitosis and meiosis > sister chromatid separation > cohesin establishment
Species: Selaginella moellendorffii
Database: MapMan bin assignment (PLAZA 5.0)
Identifier: 13.3.4.3
Parent bin: Cell cycle organisation > mitosis and meiosis > sister chromatid separation
Child terms with annotated genes: Cell cycle organisation > mitosis and meiosis > sister chromatid separation > cohesin establishment > cohesin cofactor (WAPL) (1); Cell cycle organisation > mitosis and meiosis > sister chromatid separation > cohesin establishment > cohesin cofactor (PDS5) (1); Cell cycle organisation > mitosis and meiosis > sister chromatid separation > cohesin establishment > N-acetyltransferase cohesin cofactor (CTF7) (2)

Cell cycle organisation > mitosis and meiosis > sister chromatid separation > cohesin establishment > cohesin cofactor (WAPL) (1):
- SMO169G0190

Cell cycle organisation > mitosis and meiosis > sister chromatid separation > cohesin establishment > cohesin cofactor (PDS5) (1):
- SMO228G0140

Cell cycle organisation > mitosis and meiosis > sister chromatid separation > cohesin establishment > N-acetyltransferase cohesin cofactor (CTF7) (2):
- SMO343G0088
- SMO367G1200
